Pathway: Fatty acid degradation - Polaribacter batillariae
KEGG pathway pbat00071
Organism: Polaribacter batillariae (Prokaryotes > Bacteria > Bacteroidota > Polaribacter)
Derived from the reference map by orthology, which does not show that the pathway is active here.
Class: Metabolism > Lipid metabolism

[Reactions]
- (S)-3-Hydroxyhexadecanoyl-CoA <=> 3-Oxopalmitoyl-CoA. (S)-3-Hydroxyhexadecanoyl-CoA + NAD+ <=> 3-Oxopalmitoyl-CoA + NADH + H+ (R04737, EC 1.1.1.35). Catalysed by 3-hydroxyacyl-CoA dehydrogenase: JL193_03435.
- 3-Oxopalmitoyl-CoA <=> Tetradecanoyl-CoA + Acetyl-CoA. Tetradecanoyl-CoA + Acetyl-CoA <=> CoA + 3-Oxopalmitoyl-CoA (R03991, EC 2.3.1.16). Catalysed by acetyl-CoA acyltransferase: JL193_03445.
- (S)-3-Hydroxytetradecanoyl-CoA <=> 3-Oxotetradecanoyl-CoA. (S)-3-Hydroxytetradecanoyl-CoA + NAD+ <=> 3-Oxotetradecanoyl-CoA + NADH (R04739, EC 1.1.1.35). Catalysed by 3-hydroxyacyl-CoA dehydrogenase: JL193_03435.
- 3-Oxotetradecanoyl-CoA <=> Lauroyl-CoA + Acetyl-CoA. Lauroyl-CoA + Acetyl-CoA <=> CoA + 3-Oxotetradecanoyl-CoA (R03858, EC 2.3.1.16). Catalysed by acetyl-CoA acyltransferase: JL193_03445.
- (S)-3-Hydroxydodecanoyl-CoA <=> 3-Oxododecanoyl-CoA. (S)-3-Hydroxydodecanoyl-CoA + NAD+ <=> 3-Oxododecanoyl-CoA + NADH + H+ (R04741, EC 1.1.1.35). Catalysed by 3-hydroxyacyl-CoA dehydrogenase: JL193_03435.
- 3-Oxododecanoyl-CoA <=> Decanoyl-CoA + Acetyl-CoA. Decanoyl-CoA + Acetyl-CoA <=> CoA + 3-Oxododecanoyl-CoA (R04742, EC 2.3.1.16). Catalysed by acetyl-CoA acyltransferase: JL193_03445.
- (S)-Hydroxydecanoyl-CoA <=> 3-Oxodecanoyl-CoA. (S)-Hydroxydecanoyl-CoA + NAD+ <=> 3-Oxodecanoyl-CoA + NADH + H+ (R04743, EC 1.1.1.35). Catalysed by 3-hydroxyacyl-CoA dehydrogenase: JL193_03435.
- 3-Oxodecanoyl-CoA <=> Octanoyl-CoA + Acetyl-CoA. Octanoyl-CoA + Acetyl-CoA <=> CoA + 3-Oxodecanoyl-CoA (R03778, EC 2.3.1.16). Catalysed by acetyl-CoA acyltransferase: JL193_03445.
- (S)-3-Hydroxyoctanoyl-CoA <=> 3-Oxooctanoyl-CoA. (S)-3-Hydroxyoctanoyl-CoA + NAD+ <=> 3-Oxooctanoyl-CoA + NADH + H+ (R04745, EC 1.1.1.35). Catalysed by 3-hydroxyacyl-CoA dehydrogenase: JL193_03435.
- 3-Oxooctanoyl-CoA <=> Hexanoyl-CoA + Acetyl-CoA. Hexanoyl-CoA + Acetyl-CoA <=> CoA + 3-Oxooctanoyl-CoA (R04747, EC 2.3.1.16). Catalysed by acetyl-CoA acyltransferase: JL193_03445.
- (S)-Hydroxyhexanoyl-CoA <=> 3-Oxohexanoyl-CoA. (S)-Hydroxyhexanoyl-CoA + NAD+ <=> 3-Oxohexanoyl-CoA + NADH + H+ (R04748, EC 1.1.1.35). Catalysed by 3-hydroxyacyl-CoA dehydrogenase: JL193_03435.
- 3-Oxohexanoyl-CoA <=> Butanoyl-CoA + Acetyl-CoA. Acetyl-CoA + Butanoyl-CoA <=> CoA + 3-Oxohexanoyl-CoA (R01177, EC 2.3.1.16, 2.3.1.9). Catalysed by acetyl-CoA C-acetyltransferase: JL193_04075; acetyl-CoA acyltransferase: JL193_03445.
- (S)-3-Hydroxybutanoyl-CoA <=> Acetoacetyl-CoA. (S)-3-Hydroxybutanoyl-CoA + NAD+ <=> Acetoacetyl-CoA + NADH + H+ (R01975, EC 1.1.1.35). Catalysed by 3-hydroxyacyl-CoA dehydrogenase: JL193_03435.
- Acetoacetyl-CoA <=> Acetyl-CoA. 2 Acetyl-CoA <=> CoA + Acetoacetyl-CoA (R00238, EC 2.3.1.16, 2.3.1.9). Catalysed by acetyl-CoA C-acetyltransferase: JL193_04075; acetyl-CoA acyltransferase: JL193_03445.
- Hexadecanoic acid <=> Palmitoyl-CoA. ATP + Hexadecanoic acid + CoA <=> AMP + Palmitoyl-CoA + Diphosphate (R01280, EC 6.2.1.3). Catalysed by long-chain-fatty-acid---CoA ligase: JL193_00095.
- Glutaryl-CoA => Crotonoyl-CoA. Glutaryl-CoA + FAD <=> FADH2 + Crotonoyl-CoA + CO2 (R02487, EC 1.3.8.6). Catalysed by glutaryl-CoA dehydrogenase: JL193_08465.

[Modules complete in this genome]
- beta-Oxidation, acyl-CoA synthesis (M00086)
